Pathway: Ubiquinone and other terpenoid-quinone biosynthesis - Pseudomonas viridiflava
KEGG pathway pvd00130
Organism: Pseudomonas viridiflava (Prokaryotes > Bacteria > other Gammaproteobacteria > Pseudomonas)
The steps and any description are KEGG's general ones. This genome's genes are matched to them by orthology.
Only part of this genome's gene assignments is listed here.
Class: Metabolism > Metabolism of cofactors and vitamins

Ubiquinone (UQ), also called coenzyme Q, and plastoquinone (PQ) are electron carriers in oxidative phosphorylation and photosynthesis, respectively. The quinoid nucleus of ubiquinone is derived from the shikimate pathway; 4-hydroxybenzoate is directly formed from chorismate in bacteria, while it can be formed from either chorismate or tyrosine in yeast. The following biosynthesis of terpenoid moiety involves reactions of prenylation, decarboxylation, and three hydroxylations alternating with three methylations. The order of these reactions are somewhat different between bacteria and yeast. Phylloquinone (vitamin K1), menaquinone (vitamin K2), and tocopherol (vitamin E) are fat-soluble vitamins. Phylloquinone is a compound present in all photosynthetic plants serving as a cofactor for photosystem I-mediated electron transport. Menaquinone is an obligatory component of the electron-transfer pathway in bacteria.

Ubiquinone biosynthesis, prokaryotes, chorismate (+ polyprenyl-PP) => ubiquinol (module M00117, complete in this genome):
1) Chorismate <=> 4-Hydroxybenzoate. 4-Hydroxybenzoate + Pyruvate <=> Chorismate (R01302, EC 4.1.3.40). Catalysed by chorismate lyase: ubiC (CFBP1590__5342).
2) 4-Hydroxybenzoate + all-trans-Polyprenyl diphosphate => 4-Hydroxy-3-polyprenylbenzoate. all-trans-Polyprenyl diphosphate + 4-Hydroxybenzoate <=> 4-Hydroxy-3-polyprenylbenzoate + Diphosphate (R05000, EC 2.5.1.39). Catalysed by 4-hydroxybenzoate polyprenyltransferase: ubiA (CFBP1590__5343).
3) 4-Hydroxy-3-polyprenylbenzoate => 2-Polyprenylphenol. 2-Polyprenylphenol + CO2 <=> 4-Hydroxy-3-polyprenylbenzoate (R04985, EC 4.1.1.98). Catalysed by 4-hydroxy-3-polyprenylbenzoate decarboxylase: ubiD (CFBP1590_0294); flavin prenyltransferase: CFBP1590_0826.
4) 2-Polyprenylphenol => 2-Polyprenyl-6-hydroxyphenol. 2-Polyprenylphenol + NADPH + H+ + Oxygen <=> 2-Polyprenyl-6-hydroxyphenol + NADP+ + H2O (R08768, EC 1.14.13.240). Catalysed by 2-polyprenylphenol 6-hydroxylase: ubiI (CFBP1590_0310).
5) 2-Polyprenyl-6-hydroxyphenol => 2-Polyprenyl-6-methoxyphenol. 2-Polyprenyl-6-hydroxyphenol + S-Adenosyl-L-methionine <=> 2-Polyprenyl-6-methoxyphenol + S-Adenosyl-L-homocysteine (R08769, EC 2.1.1.222). Catalysed by 2-polyprenyl-6-hydroxyphenyl methylase / 3-demethylubiquinone-9 3-methyltransferase: ubiG (CFBP1590__1616).
6) 2-Polyprenyl-6-methoxyphenol => 2-Methoxy-6-all-trans-polyprenyl-1,4-benzoquinol. 2-Polyprenyl-6-methoxyphenol + Oxygen <=> 2-Methoxy-6-all-trans-polyprenyl-1,4-benzoquinol + H2O (R12658, EC 1.14.13.-). Catalysed by 2-octaprenyl-6-methoxyphenol hydroxylase: CFBP1590_0309.
7) 2-Methoxy-6-all-trans-polyprenyl-1,4-benzoquinol => 5-Methoxy-2-methyl-3-(all-trans-polyprenyl)benzene-1,4-diol. S-Adenosyl-L-methionine + 2-Methoxy-6-all-trans-polyprenyl-1,4-benzoquinol <=> S-Adenosyl-L-homocysteine + 5-Methoxy-2-methyl-3-(all-trans-polyprenyl)benzene-1,4-diol (R09737, EC 2.1.1.201). Catalysed by demethylmenaquinone methyltransferase / 2-methoxy-6-polyprenyl-1,4-benzoquinol methylase: ubiE (CFBP1590__4939).
8) 5-Methoxy-2-methyl-3-(all-trans-polyprenyl)benzene-1,4-diol => 3-Demethylubiquinol. 5-Methoxy-2-methyl-3-(all-trans-polyprenyl)benzene-1,4-diol + Reduced acceptor + Oxygen <=> 3-Demethylubiquinol + Acceptor + H2O (R12067, EC 1.14.99.60). Catalysed by 3-demethoxyubiquinol 3-hydroxylase: coq7 (CFBP1590_0709).
9) 3-Demethylubiquinol => Ubiquinol. S-Adenosyl-L-methionine + 3-Demethylubiquinol <=> S-Adenosyl-L-homocysteine + Ubiquinol (R12657, EC 2.1.1.64). Catalysed by 2-polyprenyl-6-hydroxyphenyl methylase / 3-demethylubiquinone-9 3-methyltransferase: ubiG.

Further reactions:
* 1,4-Dihydroxy-2-naphthoyl-CoA => 1,4-Dihydroxy-2-naphthoate. 1,4-Dihydroxy-2-naphthoyl-CoA + H2O <=> 1,4-Dihydroxy-2-naphthoate + CoA (R07262, EC 3.1.2.28). Catalysed by 1,4-dihydroxy-2-naphthoyl-CoA hydrolase: CFBP1590__2073.
* Demethylmenaquinol => Menaquinol. Demethylmenaquinol + S-Adenosyl-L-methionine <=> Menaquinol + S-Adenosyl-L-homocysteine (R09736, EC 2.1.1.163). Catalysed by demethylmenaquinone methyltransferase / 2-methoxy-6-polyprenyl-1,4-benzoquinol methylase: ubiE.
* Phylloquinone => Phylloquinol. Phylloquinone + NADH + H+ <=> Phylloquinol + NAD+ (R03816, EC 1.6.5.2). Catalysed by NAD(P)H dehydrogenase (quinone): CFBP1590__1604, CFBP1590__2778; NAD(P)H dehydrogenase (quinone): CFBP1590__1559; NAD(P)H dehydrogenase (quinone): CFBP1590__2982, qorB (CFBP1590__3111).
* Links 2-Polyprenyl-3-methyl-6-methoxy-1,4-benzoquinone and 2-Polyprenyl-3-methyl-5-hydroxy-6-methoxy-1,4-benzoquinone. 2-Polyprenyl-3-methyl-6-methoxy-1,4-benzoquinone + Reduced acceptor + Oxygen <=> 2-Polyprenyl-3-methyl-5-hydroxy-6-methoxy-1,4-benzoquinone + Acceptor + H2O (R08775, EC 1.14.13.-). Catalysed by 3-demethoxyubiquinol 3-hydroxylase: coq7.
* Menaquinone => Menaquinol. Menaquinone + H+ + NADH <=> Menaquinol + NAD+ (R02964, EC 1.6.5.2). Catalysed by NAD(P)H dehydrogenase (quinone): CFBP1590__1604, CFBP1590__2778; NAD(P)H dehydrogenase (quinone): CFBP1590__1559; NAD(P)H dehydrogenase (quinone): CFBP1590__2982, qorB.
* 3-(4-Hydroxyphenyl)pyruvate => Homogentisate. 3-(4-Hydroxyphenyl)pyruvate + Oxygen <=> Homogentisate + CO2 (R02521, EC 1.13.11.27). Catalysed by 4-hydroxyphenylpyruvate dioxygenase: hpd (CFBP1590__3433).
* 4-Hydroxybenzoyl-CoA => 4-Hydroxybenzoate. 4-Hydroxybenzoyl-CoA + H2O <=> 4-Hydroxybenzoate + CoA (R01301, EC 3.1.2.23). Catalysed by 4-hydroxybenzoyl-CoA thioesterase: CFBP1590__3976.
* 2-Polyprenyl-6-methoxyphenol + Oxygen <=> 2-Polyprenyl-6-methoxy-1,4-benzoquinone + H2O (R08773, EC 1.14.13.-). Catalysed by 2-octaprenyl-6-methoxyphenol hydroxylase: CFBP1590_0309.
* 2-Polyprenyl-6-methoxy-1,4-benzoquinone + S-Adenosyl-L-methionine <=> 2-Polyprenyl-3-methyl-6-methoxy-1,4-benzoquinone + S-Adenosyl-L-homocysteine (R08774). Catalysed by demethylmenaquinone methyltransferase / 2-methoxy-6-polyprenyl-1,4-benzoquinol methylase: ubiE.

Modules complete in this genome:
* Ubiquinone biosynthesis, prokaryotes, chorismate (+ polyprenyl-PP) => ubiquinol (M00117)
